Organism: Manihot esculenta. PlantSEED functional roles with their genes and reactions; genes were assigned by protein similarity to curated Arabidopsis enzymes.

NAD-dependent malic enzyme (EC 1.1.1.38)
  genes: cassava4.1_003615m, cassava4.1_033566m, cassava4.1_003967m
  NAD + L-Malate <=> NADH + CO2 + Pyruvate
Pyruvate kinase (EC 2.7.1.40)
  genes: cassava4.1_007330m, cassava4.1_004396m, cassava4.1_004405m, cassava4.1_006316m, cassava4.1_030272m, cassava4.1_005418m, cassava4.1_005440m, cassava4.1_004314m, cassava4.1_004400m, cassava4.1_004457m, cassava4.1_004230m, cassava4.1_005893m, cassava4.1_006013m, cassava4.1_005990m, cassava4.1_005850m
  ATP + Pyruvate <=> ADP + Phosphoenolpyruvate + H+
Phosphoenolpyruvate carboxylase (EC 4.1.1.31)
  genes: cassava4.1_003801m, cassava4.1_028901m, cassava4.1_000725m, cassava4.1_001050m, cassava4.1_001045m, cassava4.1_001047m
  Phosphoenolpyruvate + H2CO3 => Phosphate + Oxaloacetate
Phosphoenolpyruvate carboxykinase [ATP] (EC 4.1.1.49)
  genes: cassava4.1_004362m, cassava4.1_033411m, cassava4.1_030131m
  ATP + Oxaloacetate <=> ADP + CO2 + Phosphoenolpyruvate
Enolase (EC 4.2.1.11)
  genes: cassava4.1_006818m, cassava4.1_007678m, cassava4.1_029031m, cassava4.1_007673m, cassava4.1_011276m
  2-Phospho-D-glycerate <=> H2O + Phosphoenolpyruvate
Pyruvate,phosphate dikinase (EC 2.7.9.1)
  genes: cassava4.1_001568m
  ATP + Phosphate + Pyruvate <=> PPi + AMP + Phosphoenolpyruvate + H+
NADP-dependent malic enzyme (EC 1.1.1.40)
  genes: cassava4.1_004164m, cassava4.1_004170m, cassava4.1_003451m, cassava4.1_003390m
  NADP + L-Malate <=> NADPH + CO2 + Pyruvate
Malate dehydrogenase (EC 1.1.1.37)
  genes: cassava4.1_010609m, cassava4.1_010611m, cassava4.1_034460m, cassava4.1_008657m, cassava4.1_011026m, cassava4.1_011133m, cassava4.1_010105m, cassava4.1_011550m, cassava4.1_031156m, cassava4.1_025429m, cassava4.1_011311m
  NAD + L-Malate <=> NADH + Oxaloacetate + H+
Glycerol-3-phosphate dehydrogenase [NAD+] (EC 1.1.1.8)
  genes: cassava4.1_007794m, cassava4.1_007010m, cassava4.1_007198m, cassava4.1_007186m, cassava4.1_009494m
  NAD + Glycerol-3-phosphate <=> NADH + H+ + Glycerone-phosphate
Fructose-bisphosphate aldolase class I (EC 4.1.2.13)
  genes: cassava4.1_009143m, cassava4.1_009140m, cassava4.1_009217m, cassava4.1_009233m, cassava4.1_010561m, cassava4.1_010509m, cassava4.1_023513m, cassava4.1_022984m, cassava4.1_010502m
  beta-D-Fructose 1,6-bisphosphate <=> Glycerone-phosphate + Glyceraldehyde3-phosphate
  Sedoheptulose 1,7-bisphosphate <=> Glycerone-phosphate + D-Erythrose4-phosphate
Triosephosphate isomerase (EC 5.3.1.1)
  genes: cassava4.1_012016m, cassava4.1_012057m, cassava4.1_014503m, cassava4.1_014454m, cassava4.1_014432m
  Glyceraldehyde3-phosphate <=> Glycerone-phosphate
Non-phosphorylating glyceraldehyde-3-phosphate dehydrogenase (NADP) (EC 1.2.1.9)
  genes: cassava4.1_006181m, cassava4.1_006183m
  H2O + NADP + Glyceraldehyde3-phosphate => NADPH + 2 H+ + 3-Phosphoglycerate
Phosphoglycerate kinase (EC 2.7.2.3)
  genes: cassava4.1_006605m, cassava4.1_006596m, cassava4.1_009020m, cassava4.1_009003m
  ATP + 3-Phosphoglycerate <=> ADP + 1,3-Bisphospho-D-glycerate
NAD-dependent glyceraldehyde-3-phosphate dehydrogenase (EC 1.2.1.12)
  genes: cassava4.1_008220m, cassava4.1_011345m, cassava4.1_011176m, cassava4.1_011175m, cassava4.1_008225m, cassava4.1_011366m, cassava4.1_011340m, cassava4.1_011326m, cassava4.1_008960m, cassava4.1_008965m, cassava4.1_007476m, cassava4.1_007468m
  NAD + Phosphate + Glyceraldehyde3-phosphate <=> NADH + H+ + 1,3-Bisphospho-D-glycerate
NADPH-dependent glyceraldehyde-3-phosphate dehydrogenase (EC 1.2.1.13)
  genes: cassava4.1_008960m, cassava4.1_008965m, cassava4.1_007476m, cassava4.1_007468m
  NADP + Phosphate + Glyceraldehyde3-phosphate <=> NADPH + H+ + 1,3-Bisphospho-D-glycerate
Protein CP12, regulation of Calvin cycle via association/dissociation of PRK/CP12/GAPDH complex
  genes: cassava4.1_018615m, cassava4.1_019184m
  NADP + Phosphate + Glyceraldehyde3-phosphate <=> NADPH + H+ + 1,3-Bisphospho-D-glycerate
  ATP + D-Ribulose5-phosphate <=> ADP + H+ + D-Ribulose 1,5-bisphosphate
2,3-bisphosphoglycerate-dependent phosphoglycerate mutase (EC 5.4.2.11)
  genes: cassava4.1_021170m, cassava4.1_010967m
  2-Phospho-D-glycerate <=> 3-Phosphoglycerate
2,3-bisphosphoglycerate-independent phosphoglycerate mutase (EC 5.4.2.12)
  genes: cassava4.1_006253m, cassava4.1_004743m, cassava4.1_004733m
  2-Phospho-D-glycerate <=> 3-Phosphoglycerate
Hexokinase (EC 2.7.1.1)
  genes: cassava4.1_005952m, cassava4.1_005907m, cassava4.1_006138m, cassava4.1_005745m, cassava4.1_006251m
  ATP + beta-D-Glucose <=> ADP + H+ + beta-D-Glucose 6-phosphate
  ATP + MANNOSE <=> ADP + H+ + D-mannose-6-phosphate
  ATP + alpha-D-Galactose <=> ADP + H+ + D-Galactose 1-phosphate
  ATP + alpha-D-Glucose <=> ADP + H+ + alpha-D-Glucose 6-phosphate
  ATP + beta-D-Fructose <=> ADP + H+ + beta-D-Fructose 6-phosphate
Glucose-6-phosphate isomerase (EC 5.3.1.9)
  genes: cassava4.1_006414m, cassava4.1_031246m, cassava4.1_008526m, cassava4.1_024053m, cassava4.1_004581m
  beta-D-Glucose 6-phosphate <=> D-fructose-6-phosphate
  alpha-D-Glucose 6-phosphate <=> beta-D-Fructose 6-phosphate
Glycerol-3-phosphate dehydrogenase (EC 1.1.5.3)
  genes: cassava4.1_003573m, cassava4.1_003565m
  Glycerol-3-phosphate + Ubiquinone-8 => Glycerone-phosphate + Ubiquinol-8
Pyrophosphate-dependent fructose 6-phosphate-1-kinase (EC 2.7.1.90)
  genes: cassava4.1_003757m, cassava4.1_003814m, cassava4.1_027381m, cassava4.1_004602m
  PPi + beta-D-Fructose 6-phosphate <=> Phosphate + H+ + beta-D-Fructose 1,6-bisphosphate
Fructose-1,6-bisphosphatase, type I (EC 3.1.3.11)
  genes: cassava4.1_014243m, cassava4.1_026789m, cassava4.1_011197m, cassava4.1_008668m, cassava4.1_030397m, cassava4.1_008978m
  H2O + beta-D-Fructose 1,6-bisphosphate <=> Phosphate + beta-D-Fructose 6-phosphate
6-phosphofructokinase (EC 2.7.1.11)
  genes: cassava4.1_033671m, cassava4.1_005217m, cassava4.1_005438m, cassava4.1_033702m, cassava4.1_004789m, cassava4.1_025315m, cassava4.1_006625m
  ATP + beta-D-Fructose 6-phosphate <=> ADP + H+ + beta-D-Fructose 1,6-bisphosphate
Sugar-terminal-phosphatase (EC 3.1.3.9/ EC 3.1.3.58)
  genes: cassava4.1_012526m, cassava4.1_014594m, cassava4.1_004033m, cassava4.1_030801m
  H2O + alpha-D-Glucose 6-phosphate => Phosphate + alpha-D-Glucose

PlantSEED subsystem: Glycolysis and Gluconeogenesis.
Class: Central Carbon
MetaCyc pathways covered: gluconeogenesis I; glycolysis I (from glucose 6-phosphate); glycolysis IV (plant cytosol); glycolysis II (from fructose 6-phosphate); glycerol-3-phosphate shuttle